Organism: Leptospira noumeaensis. Proteins placed by automatic annotation (unreviewed entries).

Sub-pathway: dimethylallyl diphosphate from (2E)-4-hydroxy-3-methylbutenyl diphosphate
Step 1 of 1: 4-hydroxy-3-methylbut-2-enyl diphosphate reductase (EC 1.17.7.4). Genes: ispH (EHQ24_04110, A0A4R9IEW6)
  dimethylallyl diphosphate + 2 oxidized [2Fe-2S]-[ferredoxin] + H2O = (2E)-4-hydroxy-3-methylbut-2-enyl diphosphate + 2 reduced [2Fe-2S]-[ferredoxin] + 2 H(+) [RHEA:24825]
  isopentenyl diphosphate + 2 oxidized [2Fe-2S]-[ferredoxin] + H2O = (2E)-4-hydroxy-3-methylbut-2-enyl diphosphate + 2 reduced [2Fe-2S]-[ferredoxin] + 2 H(+) [RHEA:24488]

Pathway: dimethylallyl diphosphate biosynthesis (isoprenoid biosynthesis) in Leptospira noumeaensis.
